# Lipid metabolism > glycerolipid metabolism > glycerolipid degradation > phospholipase activities > phospholipase C activities

Organism: Beta vulgaris subsp. vulgaris
Source: MapMan bin assignment (MapMan store resource 534)

Lipid metabolism > glycerolipid metabolism > glycerolipid degradation > phospholipase activities > phospholipase C activities > phospholipase C (nPLC) (5):
bv4_073710_zzht, bv1_016800_akpr, bv1_016810_miow, bv5_124530_omku, bv7_172340_kzsr

Identifier: 5.2.10.2.3
Parent bin: Lipid metabolism > glycerolipid metabolism > glycerolipid degradation > phospholipase activities
Child terms with annotated genes: Lipid metabolism > glycerolipid metabolism > glycerolipid degradation > phospholipase activities > phospholipase C activities > phospholipase C (nPLC) (5)
